Organism: Bombiscardovia coagulans. Proteins placed by automatic annotation (unreviewed entries).

Member: UDP-glucose 4-epimerase (EC 5.1.3.2). Genes: BOCO_0744 (A0A261ETQ3)
  UDP-alpha-D-glucose = UDP-alpha-D-galactose [RHEA:22168]
Other members. Genes: BOCO_0221 (A0A261EUS4)

Pathway: galactose metabolism (carbohydrate metabolism) in Bombiscardovia coagulans.
